Organism: Agarivorans albus MKT 106. Proteins placed by automatic annotation (unreviewed entries).

Member: lipid IVA 3-deoxy-D-manno-octulosonic acid transferase (EC 2.4.99.12). Genes: AALB_0452 (R9PGB8)
  lipid IVA (E. coli) + CMP-3-deoxy-beta-D-manno-octulosonate = alpha-Kdo-(2->6)-lipid IVA (E. coli) + CMP + H(+) [RHEA:28066]
Member: 3-deoxy-D-manno-octulosonic acid kinase (EC 2.7.1.166). Genes: kdkA (AALB_0453, R9PGM5)
  an alpha-Kdo-(2->6)-lipid IVA + ATP = a 4-O-phospho-alpha-Kdo-(2->6)-lipid IVA + ADP + H(+) [RHEA:74271]

Pathway: LPS core biosynthesis (bacterial outer membrane biogenesis) in Agarivorans albus MKT 106.
